Organism: Homo sapiens

Components:
- TCOF1 (Treacle protein, UniProt Q13428)
- PIP4K2C (Phosphatidylinositol 5-phosphate 4-kinase type-2 gamma, UniProt Q8TBX8)
- DCUN1D1 (DCN1-like protein 1, UniProt Q96GG9)

hu.MAP: huMAP3_01275.1
Evidence: machine learning method evidence used in automatic assertion (ECO:0008004)

Complex: Predicted complex DCUN1D1-PIP4K2C-TCOF1
Complex Portal accession: CPX-11745